A KEGG organism pathway
Organism: Limnospira platensis (Prokaryotes > Bacteria > Cyanobacteriota > Limnospira)
Genes are placed on KEGG's reference pathway by orthology. The organism may not use every step.

Reactions
  1-Hydroxymethylnaphthalene => 1-Naphthaldehyde. 1-Hydroxymethylnaphthalene + NAD+ <=> 1-Naphthaldehyde + NADH + H+ (R06917, EC 1.1.1.1). Catalysed by S-(hydroxymethyl)glutathione dehydrogenase / alcohol dehydrogenase: NIES39_M02460; acetaldehyde dehydrogenase / alcohol dehydrogenase: NIES39_M01990, NIES39_L00830.
  (2-Naphthyl)methanol => 2-Naphthaldehyde. (2-Naphthyl)methanol + NAD+ <=> 2-Naphthaldehyde + NADH + H+ (R06927, EC 1.1.1.1). Catalysed by S-(hydroxymethyl)glutathione dehydrogenase / alcohol dehydrogenase: NIES39_M02460; acetaldehyde dehydrogenase / alcohol dehydrogenase: NIES39_M01990, NIES39_L00830.

Compounds on the reference map, across all species
Catechol; Succinyl-CoA; 2,5-Dihydroxybenzoate; Salicylate; Naphthalene; (2-Naphthyl)methanol; 2,3-Dihydroxytoluene; Naphthalene-1,2-diol; 1-Hydroxy-2-naphthoate; cis-1,2-Dihydronaphthalene-1,2-diol; Salicylaldehyde; trans-o-Hydroxybenzylidenepyruvate; 2-Hydroxychromene-2-carboxylate; 4-Methylcatechol; 1-Methylnaphthalene; cis-1,2-Dihydroxy-1,2-dihydro-8-methylnaphthalene; 1,2-Dihydroxy-8-methylnaphthalene; 2-Hydroxy-8-methylchromene-2-carboxylate; 2-Hydroxy-3-methylbenzalpyruvate; 3-Methylsalicylaldehyde; 3-Methylsalicylate; 1-Hydroxymethylnaphthalene; 1-Naphthaldehyde; 1-Naphthoic acid; cis-1,2-Dihydroxy-1,2-dihydro-8-carboxynaphthalene; 1,2-Dihydroxy-8-carboxynaphthalene; 2-Carboxy-2-hydroxy-8-carboxychromene; 2-Hydroxy-3-carboxybenzalpyruvate; 3-Formylsalicylic acid; 2-Hydroxyisophthalic acid; 2-Methylnaphthalene; 2-Naphthaldehyde; 4-Formylsalicylic acid; 2-Naphthoic acid; cis-1,2-Dihydroxy-1,2-dihydro-7-methylnaphthalene; 4-Methylsalicylate; cis-1,2-Dihydroxy-1,2-dihydro-7-hydroxymethylnaphthalene; 1,2-Dihydroxy-7-hydroxymethylnaphthalene; 2-Hydroxy-7-hydroxymethylchromene-2-carboxylate; 2-Hydroxy-4-hydroxymethylbenzalpyruvate; 4-Hydroxymethylsalicylaldehyde; 4-Hydroxymethylsalicylate; 4-Hydroxymethylcatechol; 5,6,7,8-Tetrahydro-2-naphthoic acid; cis-2-Carboxycyclohexyl-acetic acid; Decahydro-2-naphthoic acid; Tetralin; 2-Naphtylmethylsuccinic acid; Naphthyl-2-methyl-succinyl-CoA; Naphthyl-2-methylene-succinyl-CoA; Naphthyl-2-hydroxymethyl-succinyl CoA; Naphthyl-2-oxomethyl-succinyl-CoA; 2-Naphthoyl-CoA; 1,6-Naphthalenedisulfonic acid; 2,6-Naphthalenedisulfonic acid; 1,2-Dihydroxynaphthalene-6-sulfonate; (Z)-4-(2-Hydroxy-5-sulfonatophenyl)-2-oxo-3-butenoate; 5-Sulfosalicylate; 1-Naphthalenesulfonic acid; 2-Naphthalenesulfonic acid

The pathway described above: Naphthalene degradation - Limnospira platensis
KEGG pathway arp00626
Class: Metabolism > Xenobiotics biodegradation and metabolism

Related pathways
  Tyrosine metabolism; Benzoate degradation
